5-phospho-alpha-D-ribose 1-diphosphate biosynthesis in Anabaenopsis circularis NIES-21

Class: Metabolic intermediate biosynthesis. Proteins placed by automatic annotation (unreviewed entries).

Sub-pathway: 5-phospho-alpha-D-ribose 1-diphosphate from D-ribose 5-phosphate (route I)
Step 1 of 1: ribose-phosphate diphosphokinase (EC 2.7.6.1). Genes: prs (NIES21_05760, A0A1Z4GBC6)
  D-ribose 5-phosphate + ATP = 5-phospho-alpha-D-ribose 1-diphosphate + AMP + H(+) [RHEA:15609]
